Nucleotide Salvage Pathway in Paeniglutamicibacter antarcticus W2
Subsystem of EMBL GEMs Paeniglutamicibacter antarcticus W2, a genome-scale metabolic model of Paeniglutamicibacter antarcticus W2. It holds 85 reactions and 63 genes.
The model file names no subsystems; reactions are grouped by the subsystem or pathway that their identifiers have in BiGG, VMH, KEGG or MetaCyc, so a group may be only a fragment of its pathway.

- Adenosine + H+ + H2O → Inosine + Ammonium in the cytosol. Adenosine deaminase (EC 3.5.4.4), encoded by WP_068736897.1 or WP_084382221.1.
- Inosine + Phosphate ⇌ Hypoxanthine + Alpha-D-Ribose 1-phosphate in the cytosol. Purine-nucleoside phosphorylase (Inosine) (EC 2.4.2.15), encoded by WP_068738746.1.
- Hypoxanthine + 5-Phospho-alpha-D-ribose 1-diphosphate → IMP + Diphosphate in the cytosol. Hypoxanthine phosphoribosyltransferase (Hypoxanthine) (EC 2.4.2.8), encoded by WP_068735440.1.
- Deoxyinosine + Phosphate ⇌ 2-Deoxy-D-ribose 1-phosphate + Hypoxanthine in the cytosol. Purine-nucleoside phosphorylase (Deoxyinosine) (EC 2.4.2.4), encoded by WP_068738746.1.
- Deoxyuridine + Phosphate ⇌ 2-Deoxy-D-ribose 1-phosphate + Uracil in the cytosol. Deoxyuridine phosphorylase (EC 2.4.2.4), no gene assigned.
- Deoxyadenosine + Phosphate ⇌ 2-Deoxy-D-ribose 1-phosphate + Adenine in the cytosol. Purine-nucleoside phosphorylase (Deoxyadenosine) (EC 2.4.2.1), encoded by WP_068738746.1.
- Deoxyguanosine + Phosphate ⇌ 2-Deoxy-D-ribose 1-phosphate + Guanine in the cytosol. Purine-nucleoside phosphorylase (Deoxyguanosine) (EC 2.4.2.4), encoded by WP_068738746.1.
- Phosphate + Thymidine ⇌ 2-Deoxy-D-ribose 1-phosphate + Thymine in the cytosol. Thymidine phosphorylase (EC 2.4.2.4), encoded by WP_068736899.1.
- Guanine + 5-Phospho-alpha-D-ribose 1-diphosphate → GMP + Diphosphate in the cytosol. Guanine phosphoribosyltransferase (EC 2.4.2.8), encoded by WP_068732247.1.
- ATP + GMP ⇌ ADP + GDP in the cytosol. Guanylate kinase (GMP:ATP) (EC 2.7.4.8), encoded by WP_068734687.1.
- Guanosine + Phosphate ⇌ Guanine + Alpha-D-Ribose 1-phosphate in the cytosol. Purine-nucleoside phosphorylase (Guanosine) (EC 2.4.2.15), encoded by WP_068738746.1.
- Adenosine + Phosphate ⇌ Adenine + Alpha-D-Ribose 1-phosphate in the cytosol. Purine-nucleoside phosphorylase (Adenosine) (EC 2.4.2.1), encoded by WP_068738746.1.
- Adenine + H+ + H2O → Hypoxanthine + Ammonium in the cytosol. Adenine deaminase (EC 3.5.4.2), encoded by WP_068732868.1.
- Adenine + 5-Phospho-alpha-D-ribose 1-diphosphate → AMP + Diphosphate in the cytosol. Adenine phosphoribosyltransferase (EC 2.4.2.8), encoded by WP_068732247.1.
- Phosphate + Xanthosine ⇌ Alpha-D-Ribose 1-phosphate + Xanthine in the cytosol. Purine-nucleoside phosphorylase (Xanthosine) (EC 2.4.2.1), encoded by WP_068738746.1.
- Phosphate + Uridine ⇌ Alpha-D-Ribose 1-phosphate + Uracil in the cytosol. Pyrimidine-nucleoside phosphorylase (uracil) (EC 2.4.2.3), no gene assigned.
- H+ + NADH + O2 + Uracil → NAD+ + Ureidoacrylate peracid in the cytosol. Pyrimidine oxygenase, encoded by (WP_068733915.1 and WP_068735859.1) or (WP_068735859.1 and WP_068738411.1).
- H2O + Ureidoacrylate peracid → Carbamate + H+ + Peroxyaminoacrylate in the cytosol. Peroxyureidoacrylate hydrolase (EC 3.5.1.110), encoded by WP_068733267.1.
- Carbamate + 2 H+ → CO2 + Ammonium in the cytosol. Carbamate deaminase (EC 4.2.1.104), spontaneous (no gene).
- NADH + Peroxyaminoacrylate → 3-Aminoacrylate + H2O + NAD+ in the cytosol. Peroxyaminoacrylate reductase, encoded by WP_068733975.1.
- 3-Aminoacrylate + H+ + H2O → Malonate semialdehyde + Ammonium in the cytosol. 3-aminoacrylate hydrolase (EC 3.5.1.-), encoded by WP_068732904.1.
- 5-Phospho-alpha-D-ribose 1-diphosphate + Uracil → Diphosphate + UMP in the cytosol. Uracil phosphoribosyltransferase (EC 2.4.2.9), encoded by WP_068734538.1 or WP_068737163.1.
- ATP + UMP ⇌ ADP + UDP in the cytosol. UMP kinase (EC 2.7.4.4), encoded by WP_068738197.1 or WP_068738286.1 or WP_084382350.1.
- H2O + NAD+ + Xanthine → H+ + NADH + Urate in the cytosol. Xanthine dehydrogenase (EC 1.17.1.4), encoded by WP_084382138.1.
- AMP + ATP ⇌ 2 ADP in the cytosol. Adenylate kinase (EC 2.7.4.3), encoded by WP_068731545.1.
- AMP + GTP ⇌ ADP + GDP in the cytosol. Adentylate kinase (GTP) (EC 2.7.4.4), encoded by WP_068731545.1.
- ATP → CAMP + Diphosphate in the cytosol. Adenylate cyclase (EC 4.6.1.1), encoded by WP_068735507.1 or WP_068737852.1 or WP_084382600.1.
- CAMP + H2O → AMP + H+ in the cytosol. 3',5'-cyclic-nucleotide phosphodiesterase (EC 3.1.4.53), encoded by WP_068732730.1.
- ADPribose + H2O → AMP + 2 H+ + Alpha-D-Ribose 5-phosphate in the cytosol. ADPribose diphosphatase (EC 3.6.1.13), encoded by WP_068731885.1 or WP_068732214.1 or WP_068734792.1 or WP_068735234.1 or WP_068737015.1.
- 2 ATP + H+ → P1,P4-Bis(5'-adenosyl) tetraphosphate + Diphosphate in the cytosol. Ap4A synthetase (EC 2.7.7), encoded by WP_068735663.1.
- P1,P4-Bis(5'-adenosyl) tetraphosphate + H2O → 2 ADP + 2 H+ in the cytosol. Ap4A hydrolase (EC 3.6.1.41), encoded by WP_068738445.1.
- ATP + H+ + H2O → ITP + Ammonium in the cytosol. ATP amine hydrolysis (spontaneous) (EC 3.5.4.18), spontaneous (no gene).
- AMP + ITP ⇌ ADP + IDP in the cytosol. Adentylate kinase (ITP), encoded by WP_068731545.1.
- H2O + ITP → H+ + IDP + Phosphate in the cytosol. Nucleoside-triphosphatase (ITP) (EC 3.6.1.5), encoded by WP_068738104.1.
- H2O + ITP → H+ + IMP + Diphosphate in the cytosol. Nucleoside triphosphate pyrophosphorylase (itp) (EC 3.6.1.8), encoded by WP_068735177.1.
- Cytosine + H+ + H2O → Ammonium + Uracil in the cytosol. Cytosine deaminase (EC 3.5.4.1), encoded by WP_068735783.1 or WP_068737165.1.
- Cytidine + H+ + H2O → Ammonium + Uridine in the cytosol. Cytidine deaminase (EC 3.5.4.5), encoded by WP_084382459.1.
- ATP + Uridine → ADP + H+ + UMP in the cytosol. Uridine kinase  ATPUridine (EC 2.7.1.48), encoded by WP_068738025.1.
- GTP + Uridine → GDP + H+ + UMP in the cytosol. Uridine kinase (GTP:Uridine) (EC 2.7.1.48), encoded by WP_068738025.1.
- Cytidine + GTP → CMP + GDP + H+ in the cytosol. Cytidine kinase (GTP) (EC 2.7.1.48), encoded by WP_068738025.1.
- ATP + CMP ⇌ ADP + CDP in the cytosol. Cytidylate kinase (CMP) (EC 2.7.4.25), encoded by WP_068738197.1 or WP_084382350.1.
- ATP + CDP ⇌ ADP + CTP in the cytosol. Nucleoside-diphosphate kinase (ATP:CDP) (EC 2.7.4.6), encoded by WP_068737757.1.
- CTP + H2O → CDP + H+ + Phosphate in the cytosol. Nucleoside-triphosphatase (CTP) (EC 3.6.1.5), encoded by WP_068738104.1.
- CDP + Reduced thioredoxin → DCDP + H2O + Oxidized thioredoxin in the cytosol. Ribonucleoside-diphosphate reductase (CDP) (EC 1.17.4.1), encoded by WP_068731368.1 or WP_068731758.1 or (WP_068737812.1 and WP_068737909.1).
- ATP + DCMP ⇌ ADP + DCDP in the cytosol. Cytidylate kinase (dCMP) (EC 2.7.4.25), encoded by WP_068738197.1.
- ATP + DCDP ⇌ ADP + DCTP in the cytosol. Nucleoside-diphosphate kinase (ATP:dCDP) (EC 2.7.4.6), encoded by WP_068737757.1.
- DCTP + H+ + H2O → DUTP + Ammonium in the cytosol. DCTP deaminase (EC 3.5.4.13), encoded by WP_068737619.1.
- DUTP + H2O → DUMP + H+ + Diphosphate in the cytosol. DUTP diphosphatase (EC 3.6.1.23), encoded by WP_068736277.1.
- DUMP + 5,10-Methylenetetrahydrofolate → 7,8-Dihydrofolate + DTMP in the cytosol. Thymidylate synthase (EC 2.1.1.45), encoded by WP_068731413.1 or WP_068737199.1.
- ATP + DTMP ⇌ ADP + DTDP in the cytosol. DTMP kinase (EC 2.7.4.9), encoded by WP_068736007.1 or WP_068737085.1.
- ATP + DTDP ⇌ ADP + DTTP in the cytosol. Nucleoside-diphosphate kinase (ATP:dTDP) (EC 2.7.4.6), encoded by WP_068737757.1.
- DTTP + H2O → DTMP + H+ + Diphosphate in the cytosol. Nucleoside triphosphate pyrophosphorylase (dttp) (EC 3.6.1.19), encoded by WP_068736895.1.
- ATP + DUMP ⇌ ADP + DUDP in the cytosol. Uridylate kinase (dUMP) (EC 2.7.4.9), encoded by WP_068738197.1 or WP_068738286.1.
- ATP + DUDP ⇌ ADP + DUTP in the cytosol. Nucleoside-diphosphate kinase (ATP:dUDP) (EC 2.7.4.6), encoded by WP_068737757.1.
- DCTP + H2O → DCMP + H+ + Diphosphate in the cytosol. Nucleoside triphosphate pyrophosphorylase (dctp) (EC 3.6.1.65), encoded by WP_068732214.1 or WP_068736895.1.
- CTP + H2O → CMP + H+ + Diphosphate in the cytosol. Nucleoside triphosphate pyrophosphorylase (ctp) (EC 3.6.1.8), encoded by WP_068732214.1 or WP_068736895.1.
- Deoxyadenosine + H+ + H2O → Deoxyinosine + Ammonium in the cytosol. Deoxyadenosine deaminase (EC 3.5.4.4), encoded by WP_084382221.1.
- 2 GTP → 2 Diphosphate + Cyclic diguanosine monophosphate in the cytosol. Diguanylate cyclase, encoded by WP_068732477.1 or WP_068732479.1 or WP_068735917.1 or WP_068736455.1 or WP_068737670.1 or WP_068738222.1.
- ATP + Deoxyuridine → ADP + DUMP + H+ in the cytosol. Deoxyuridine kinase (ATP:Deoxyuridine) (EC 2.7.1.21), encoded by WP_068735990.1.
- GTP + 2 H2O → GMP + 2 H+ + 2 Phosphate in the cytosol. GTP diphosphohydrolase (EC 3.6.1.5), encoded by WP_068734491.1.
- GTP + H+ + H2O → Ammonium + XTP in the cytosol. GTP amine hydrolysis (spontaneous), spontaneous (no gene).
- H2O + XTP → H+ + Diphosphate + Xanthosine 5'-phosphate in the cytosol. Nucleoside triphosphate pyrophosphorylase (xtp) (EC 3.6.1.66), encoded by WP_068735177.1.
- GTP → 3',5'-Cyclic GMP + Diphosphate in the cytosol. Guanylate cyclase (EC 4.6.1.2), encoded by WP_068735507.1.
- 3',5'-Cyclic GMP + H2O → GMP + H+ in the cytosol. 3',5'-cyclic-nucleotide phosphodiesterase (EC 3.1.4.35), encoded by WP_068732730.1.
- H2O + 5-Phosphoguanylyl(3->5)guanosine → 2 GMP + H+ in the cytosol. Linear diguanylate phosphodiesterase, no gene assigned.
- ATP + GDP ⇌ ADP + GTP in the cytosol. Nucleoside-diphosphate kinase (ATP:GDP) (EC 2.7.4.6), encoded by WP_068737757.1.
- ATP + UDP ⇌ ADP + UTP in the cytosol. Nucleoside-diphosphate kinase (ATP:UDP) (EC 2.7.4.6), encoded by WP_068737757.1.
- H2O + UTP → H+ + Diphosphate + UMP in the cytosol. Nucleoside triphosphate pyrophosphorylase (utp) (EC 3.6.1.8), encoded by WP_068736895.1.
- ATP + H+ + Nicotinate D-ribonucleotide ⇌ Deamino-NAD+ + Diphosphate in the cytosol. Nicotinate-nucleotide adenylyltransferase (EC 2.7.7.18), encoded by WP_084382058.1 or WP_084382517.1.
- H2O + UMP → Phosphate + Uridine in the periplasm. 5'-nucleotidase (UMP) (EC 3.1.3.5), encoded by WP_068733151.1.
- GTP + H2O → GDP + H+ + Phosphate in the cytosol. Nucleoside-triphosphatase (GTP) (EC 3.6.5.6), encoded by WP_068738104.1.
- GTP + H2O → GMP + H+ + Diphosphate in the cytosol. Nucleoside triphosphate pyrophosphorylase (gtp) (EC 3.6.1.8), encoded by WP_068736895.1.
- ATP + H2O → AMP + H+ + Diphosphate in the cytosol. Nucleoside triphosphate pyrophosphorylase (atp) (EC 3.6.1.8), encoded by WP_068736895.1.
- GTP + H2O → Guanosine + Inorganic triphosphate in the cytosol. Nucleoside triphosphate tripolyhydrolase, encoded by WP_068738261.1.
- ADP + Reduced thioredoxin → DADP + H2O + Oxidized thioredoxin in the cytosol. Ribonucleoside-diphosphate reductase (ADP) (EC 1.17.4.1), encoded by WP_068731368.1 or WP_068731758.1.
- ATP + DAMP ⇌ ADP + DADP in the cytosol. Deoxyadenylate kinase (EC 2.7.4.3), encoded by WP_068731545.1 or WP_068731766.1.
- ATP + DADP ⇌ ADP + DATP in the cytosol. Nucleoside-diphosphate kinase (ATP:dADP) (EC 2.7.4.6), encoded by WP_068737757.1.
- DATP + H2O → DAMP + H+ + Diphosphate in the cytosol. Nucleoside triphosphate pyrophosphorylase (datp) (EC 3.6.1.19), encoded by WP_068736895.1.
- GDP + Reduced thioredoxin → DGDP + H2O + Oxidized thioredoxin in the cytosol. Ribonucleoside-diphosphate reductase (GDP) (EC 1.17.4.1), encoded by WP_068731368.1 or WP_068731758.1 or (WP_068737812.1 and WP_068737909.1).
- ATP + DGMP ⇌ ADP + DGDP in the cytosol. Deoxyguanylate kinase (dGMP:ATP) (EC 2.7.4.8), encoded by WP_068734687.1.
- ATP + DGDP ⇌ ADP + DGTP in the cytosol. Nucleoside-diphosphate kinase (ATP:dGDP) (EC 2.7.4.6), encoded by WP_068737757.1.
- DGTP + H2O → DGMP + H+ + Diphosphate in the cytosol. Nucleoside triphosphate pyrophosphorylase (dgtp) (EC 3.6.1.19), encoded by WP_068736895.1.
- DGTP + H2O → Deoxyguanosine + Inorganic triphosphate in the cytosol. Nucleoside triphosphate tripolyhydrolase (EC 3.1.5.1), encoded by WP_068738261.1.
- Reduced thioredoxin + UDP → DUDP + H2O + Oxidized thioredoxin in the cytosol. Ribonucleoside-diphosphate reductase (UDP) (EC 1.17.4.1), encoded by WP_068731368.1 or WP_068731758.1.
- ATP + Thymidine → ADP + DTMP + H+ in the cytosol. Thymidine kinase (ATP:thymidine) (EC 2.7.1.21), encoded by WP_068735990.1.

Genes: WP_068732904.1, WP_068736897.1, WP_084382221.1, WP_068732868.1, WP_068731545.1, WP_068735507.1, WP_068737852.1, WP_084382600.1, WP_068731885.1, WP_068732214.1, WP_068734792.1, WP_068735234.1, WP_068737015.1, WP_068732247.1, WP_068738445.1, WP_068735663.1, WP_068735783.1, WP_068737165.1, WP_084382459.1, WP_068738025.1, WP_068738197.1, WP_084382350.1, WP_068731766.1, WP_068737619.1, WP_068734687.1, WP_068732477.1, WP_068732479.1, WP_068735917.1, WP_068736455.1, WP_068737670.1, WP_068738222.1, WP_068736007.1, WP_068737085.1, WP_068735990.1, WP_068736277.1, WP_068734491.1, WP_068735440.1, WP_068737757.1, WP_084382058.1, WP_084382517.1, WP_068733151.1, WP_068738104.1, WP_068736895.1, WP_068735177.1, WP_068738261.1, WP_068732730.1, WP_068733975.1, WP_068738746.1, WP_068733915.1, WP_068735859.1, WP_068738411.1, WP_068731368.1, WP_068731758.1, WP_068737812.1, WP_068737909.1, WP_068736899.1, WP_068731413.1, WP_068737199.1, WP_068738286.1, WP_068734538.1, WP_068737163.1, WP_068733267.1, WP_084382138.1